Organism: Lactococcus termiticola. Proteins placed by automatic annotation (unreviewed entries).

Member: thymidylate synthase (EC 2.1.1.45). Genes: thyA (NtB2_00749, A0A2R5HGZ6)
  dUMP + (6R)-5,10-methylene-5,6,7,8-tetrahydrofolate = 7,8-dihydrofolate + dTMP [RHEA:12104]

Pathway: dTTP biosynthesis (pyrimidine metabolism) in Lactococcus termiticola.
